Protein homeostasis > ubiquitin-proteasome system > 26S proteasome > regulation
Spirodela polyrhiza, MapMan bin assignment (MapMan store resource 545)

Identifier: 19.2.5.3
Parent bin: Protein homeostasis > ubiquitin-proteasome system > 26S proteasome
Child terms with annotated genes: Protein homeostasis > ubiquitin-proteasome system > 26S proteasome > regulation > regulatory protein (PTRE1) (1); Protein homeostasis > ubiquitin-proteasome system > 26S proteasome > regulation > assembly quality control factor (ECM29) (1)

Protein homeostasis > ubiquitin-proteasome system > 26S proteasome > regulation > regulatory protein (PTRE1) (1):
- spipo7g0009100

Protein homeostasis > ubiquitin-proteasome system > 26S proteasome > regulation > assembly quality control factor (ECM29) (1):
spipo22g0019000
